Butanoate metabolism - Castellaniella sp. MT123
KEGG pathway cast00650
Organism: Castellaniella sp. MT123 (Prokaryotes > Bacteria > Betaproteobacteria > Castellaniella)
Projected from a reference pathway through KEGG orthologs, so not all of it need apply to this organism.
Only part of this genome's gene assignments is listed here.
Class: Metabolism > Carbohydrate metabolism

Reactions:
  4-Aminobutanoate <=> Succinate semialdehyde. 4-Aminobutanoate + 2-Oxoglutarate <=> Succinate semialdehyde + L-Glutamate (R01648, EC 2.6.1.19). Catalysed by 4-aminobutyrate aminotransferase: gabT (ABCV34_01765).
  Pyruvate => (S)-2-Acetolactate. (S)-2-Acetolactate + CO2 <=> 2 Pyruvate (R00226, EC 2.2.1.6). Catalysed by acetolactate synthase I/III small subunit: ilvN (ABCV34_01215).
  Poly-beta-hydroxybutyrate <=> (R)-3-((R)-3-Hydroxybutanoyloxy)butanoate. Poly-beta-hydroxybutyrate + H2O <=> Poly[(R)-3-hydroxybutanoate]x + (R)-3-((R)-3-Hydroxybutanoyloxy)butanoate (R05118, EC 3.1.1.75). Catalysed by poly(3-hydroxybutyrate) depolymerase: phaZ (ABCV34_08455).
